Homocysteine biosynthesis

Organism: Coffea canephora
Source: Plant Reactome R-CCN-1119450; GO: obsolete homocysteine biosynthetic process (GO:0071268)

Inferred computationally, by protein orthology, from the curated rice pathway; names of forms and residue numbers follow that pathway's proteins.

Parent pathway: Amino acid biosynthesis

Steps:

Step 1. Homoserine O-acetyltransferase
Inputs: homoserine + Ac-CoA
Outputs: O-acetyl-L-homoserine + CoA-SH
Compartment: cytosol
Catalyst: Homologues of hydrolase (LOC_OS02G47780.1), homoserine O-acetyltransferase activity (EC 2.3.1.31)
Where:
  homoserine = L-homoserine
  Ac-CoA = acetyl-CoA(4-)
  CoA-SH = coenzyme A(4-)
  Homologues of hydrolase (LOC_OS02G47780.1) = any of GSCOC_T00014263001, GSCOC_T00014264001, GSCOC_T00037223001

Genes (3): GSCOC_T00014263001, GSCOC_T00014264001, GSCOC_T00037223001